Organism: Endobacter medicaginis. Proteins placed by automatic annotation (unreviewed entries).

Member: acyl phosphate:glycerol-3-phosphate acyltransferase (EC 2.3.1.275). Genes: plsY (FHR90_002099, A0A839V0R6)
  an acyl phosphate + sn-glycerol 3-phosphate = a 1-acyl-sn-glycero-3-phosphate + phosphate [RHEA:34075]
Member: phosphate acyltransferase (EC 2.3.1.274). Genes: plsX (FHR90_001283, A0A839UZ92)
  a fatty acyl-[ACP] + phosphate = an acyl phosphate + holo-[ACP] [RHEA:42292]

Pathway: phospholipid metabolism (lipid metabolism) in Endobacter medicaginis.
